A KEGG organism pathway
Organism: Cellulomonas chengniuliangii (Prokaryotes > Bacteria > Actinomycetota > Cellulomonas)
Derived from the reference map by orthology, which does not show that the pathway is active here.

[Reactions]
* Acetyl-CoA => Malonyl-CoA. ATP + Acetyl-CoA + HCO3- <=> ADP + Orthophosphate + Malonyl-CoA (R00742, EC 6.4.1.2). Catalysed by acetyl-CoA/propionyl-CoA/long-chain acyl-CoA carboxylase, biotin carboxylase, biotin carboxyl carrier protein: NP064_04630.
* Malonyl-CoA + Acyl-carrier protein => Malonyl-[acyl-carrier protein]. Malonyl-CoA + Acyl-carrier protein <=> CoA + Malonyl-[acyl-carrier protein] (R01626, EC 2.3.1.39). Catalysed by [acyl-carrier-protein] S-malonyltransferase: NP064_06175.
* Long-chain trans-2-enoyl-[acyl-carrier protein] => Long-chain acyl-[acyl-carrier protein]. Long-chain acyl-[acyl-carrier protein] + NAD+ <=> Long-chain trans-2-enoyl-[acyl-carrier protein] + NADH + H+ (R13261, EC 1.3.1.118). Catalysed by meromycolic acid enoyl-[acyl-carrier protein] reductase: fabI (NP064_09335).
* Very-long-chain trans-2-enoyl-[acyl-carrier protein] => Very-long-chain acyl-[acyl-carrier protein]. Very-long-chain acyl-[acyl-carrier protein] + NAD+ <=> Very-long-chain trans-2-enoyl-[acyl-carrier protein] + NADH + H+ (R13265, EC 1.3.1.118). Catalysed by meromycolic acid enoyl-[acyl-carrier protein] reductase: fabI.
* Ultra-long-chain mono-unsaturated trans-2-enoyl-[acyl-carrier protein] => Ultra-long-chain mono-unsaturated acyl-[acyl-carrier protein]. Ultra-long-chain mono-unsaturated acyl-[acyl-carrier protein] + NAD+ <=> Ultra-long-chain mono-unsaturated trans-2-enoyl-[acyl-carrier protein] + NADH + H+ (R13269, EC 1.3.1.118). Catalysed by meromycolic acid enoyl-[acyl-carrier protein] reductase: fabI.
* Ultra-long-chain di-unsaturated trans-2-enoyl-[acyl-carrier protein] => Ultra-long-chain di-unsaturated acyl-[acyl-carrier protein]. Ultra-long-chain di-unsaturated acyl-[acyl-carrier protein] + NAD+ <=> Ultra-long-chain di-unsaturated trans-2-enoyl-[acyl-carrier protein] + NADH + H+ (R13273, EC 1.3.1.118). Catalysed by meromycolic acid enoyl-[acyl-carrier protein] reductase: fabI.
* Very-long-chain acyl-CoA => Very-long-chain alpha-carboxyacyl-CoA. ATP + Very-long-chain acyl-CoA + HCO3- <=> ADP + Orthophosphate + Very-long-chain alpha-carboxyacyl-CoA (R13256, EC 6.4.1.-). Catalysed by acetyl-CoA/propionyl-CoA/long-chain acyl-CoA carboxylase, biotin carboxylase, biotin carboxyl carrier protein: NP064_04630; propionyl-CoA/long-chain acyl-CoA carboxylase carboxyl transferase subunit: NP064_04660.
* Apo-[acyl-carrier protein] => Acyl-carrier protein. CoA + Apo-[acyl-carrier protein] <=> Adenosine 3',5'-bisphosphate + Acyl-carrier protein (R01625, EC 2.7.8.7). Catalysed by holo-[acyl-carrier protein] synthase: NP064_13445.

[Other genes on the map]
* NP064_06165: acyl carrier protein [K02078]

This pathway is Mycolic acid biosynthesis - Cellulomonas chengniuliangii.
KEGG pathway cche00074
Class: Metabolism > Lipid metabolism
